# Cysteine and methionine metabolism - Acaryochloris sp. 'Moss Beach'
KEGG pathway acam00270
Organism: Acaryochloris sp. 'Moss Beach' (Prokaryotes > Bacteria > Cyanobacteriota > Acaryochloris)
Genes are placed on KEGG's reference pathway by orthology. The organism may not use every step.
Class: Metabolism > Amino acid metabolism

[Cysteine biosynthesis, serine => cysteine (module M00021, complete in this genome)]
Step 1: L-Serine <=> O-Acetyl-L-serine. L-Serine + Acetyl-CoA <=> O-Acetyl-L-serine + CoA (R00586, EC 2.3.1.30). Catalysed by serine O-acetyltransferase: cysE (HRE53_03630).
Step 2: O-Acetyl-L-serine + Hydrogen sulfide => L-Cysteine. O-Acetyl-L-serine + Hydrogen sulfide <=> L-Cysteine + Acetate (R00897, EC 2.5.1.47). Catalysed by cysteine synthase: cysK (HRE53_09675), HRE53_22100.

[Methionine biosynthesis, aspartate => homoserine => methionine (module M00017, partly present)]
Step 1: L-Aspartate => 4-Phospho-L-aspartate. ATP + L-Aspartate <=> ADP + 4-Phospho-L-aspartate (R00480, EC 2.7.2.4). Catalysed by aspartate kinase: HRE53_02990.
Step 2: 4-Phospho-L-aspartate => L-Aspartate 4-semialdehyde. L-Aspartate 4-semialdehyde + Orthophosphate + NADP+ <=> 4-Phospho-L-aspartate + NADPH + H+ (R02291, EC 1.2.1.11). Catalysed by aspartate-semialdehyde dehydrogenase: HRE53_14005.
Step 3: L-Aspartate 4-semialdehyde <=> L-Homoserine. L-Homoserine + NAD+ <=> L-Aspartate 4-semialdehyde + NADH + H+ (R01773, EC 1.1.1.3). Catalysed by homoserine dehydrogenase: HRE53_08095. Alternatively: L-Homoserine + NADP+ <=> L-Aspartate 4-semialdehyde + NADPH + H+ (R01775, EC 1.1.1.3). Catalysed by homoserine dehydrogenase: HRE53_08095.
Step 4: L-Homoserine <=> O-Succinyl-L-homoserine. Reaction R01777. No gene is listed for this step.
Step 5: O-Succinyl-L-homoserine => L-Cystathionine. Reaction R03260. No gene is listed for this step.
Step 6: From the product of step 3: L-Homoserine => O-Phospho-L-homoserine. ATP + L-Homoserine <=> ADP + O-Phospho-L-homoserine (R01771, EC 2.7.1.39). Catalysed by homoserine kinase: HRE53_19920.
Step 7: O-Phospho-L-homoserine => L-Cystathionine. Reaction R13363. No gene is listed for this step.
Step 8: L-Cystathionine => L-Homocysteine. Reaction R01286. No gene is listed for this step.
Step 9: L-Homocysteine => L-Methionine. 5-Methyltetrahydrofolate + L-Homocysteine <=> Tetrahydrofolate + L-Methionine (R00946, EC 2.1.1.13). Catalysed by 5-methyltetrahydrofolate--homocysteine methyltransferase: metH (HRE53_04720).

[Methionine degradation (module M00035, partly present)]
Step 1: L-Methionine => S-Adenosyl-L-methionine. Orthophosphate + Diphosphate + S-Adenosyl-L-methionine <=> ATP + L-Methionine + H2O (R00177, EC 2.5.1.6). Catalysed by S-adenosylmethionine synthetase: HRE53_24035.
Step 2: S-Adenosyl-L-methionine => S-Adenosyl-L-homocysteine. S-Adenosyl-L-methionine + DNA cytosine <=> S-Adenosyl-L-homocysteine + 5-Methylcytosine in DNA (R04858, EC 2.1.1.37). Catalysed by DNA (cytosine-5)-methyltransferase 1: HRE53_29440.
Step 3: S-Adenosyl-L-homocysteine => L-Homocysteine. S-Adenosyl-L-homocysteine + H2O <=> Adenosine + L-Homocysteine (R00192, EC 3.13.2.1). Catalysed by adenosylhomocysteinase: HRE53_16210.
Step 4: L-Serine + L-Homocysteine => L-Cystathionine. Reaction R01290. No gene is listed for this step.

[Further reactions]
- S-Adenosylmethioninamine => 5'-Methylthioadenosine. S-Adenosylmethioninamine + Putrescine <=> 5'-Methylthioadenosine + Spermidine (R01920, EC 2.5.1.16). Catalysed by spermidine synthase: speE (HRE53_14330).
- 5'-Methylthioadenosine => S-Methyl-5-thio-D-ribose 1-phosphate. 5'-Methylthioadenosine + Orthophosphate <=> Adenine + S-Methyl-5-thio-D-ribose 1-phosphate (R01402, EC 2.4.2.28). Catalysed by 5'-methylthioadenosine phosphorylase: HRE53_23390; purine-nucleoside/S-methyl-5'-thioadenosine phosphorylase / adenosine deaminase: pgeF (HRE53_23435).
- S-Methyl-5-thio-D-ribose 1-phosphate <=> S-Methyl-5-thio-D-ribulose 1-phosphate (R04420, EC 5.3.1.23). Catalysed by methylthioribose-1-phosphate isomerase: mtnA (HRE53_20645).
- L-Aspartate 4-semialdehyde => L-Homocysteine. Hydrogen sulfide + L-Aspartate 4-semialdehyde + 2 Reduced ferredoxin + 2 H+ <=> L-Homocysteine + H2O + 2 Oxidized ferredoxin (R12505, EC 2.8.1.16). Catalysed by L-aspartate semialdehyde sulfurtransferase ferredoxin: HRE53_02625.
- 2-Oxobutanoate <=> (S)-2-Aminobutanoate. (S)-2-Aminobutanoate + 2-Oxoglutarate <=> 2-Oxobutanoate + L-Glutamate (R10991, EC 2.6.1.42). Catalysed by branched-chain amino acid aminotransferase: HRE53_14910, HRE53_15820, HRE53_23120.
- gamma-L-Glutamyl-L-2-aminobutyrate => Ophthalmate. ATP + gamma-L-Glutamyl-L-2-aminobutyrate + Glycine <=> ADP + Orthophosphate + Ophthalmate (R10994, EC 6.3.2.3). Catalysed by glutathione synthase: gshB (HRE53_23580), HRE53_25195.
- 3-Sulfino-L-alanine => 3-Sulfinylpyruvate. 3-Sulfino-L-alanine + 2-Oxoglutarate <=> 3-Sulfinylpyruvate + L-Glutamate (R02619, EC 2.6.1.1). Catalysed by aspartate aminotransferase: HRE53_10200.
- Mercaptopyruvate => 3-Mercaptolactate. 3-Mercaptolactate + NAD+ <=> Mercaptopyruvate + NADH + H+ (R03104, EC 1.1.1.27). Catalysed by L-lactate dehydrogenase: HRE53_21690.
- Mercaptopyruvate => Pyruvate. Mercaptopyruvate + Thioredoxin <=> Hydrogen sulfide + Pyruvate + Thioredoxin disulfide (R03105, EC 2.8.1.2). Catalysed by thiosulfate/3-mercaptopyruvate sulfurtransferase: HRE53_07235, HRE53_18855.
- L-Cysteine <=> Mercaptopyruvate. L-Cysteine + 2-Oxoglutarate <=> Mercaptopyruvate + Glutamate (R00896, EC 2.6.1.1). Catalysed by aspartate aminotransferase: HRE53_10200.
- L-Cysteate <=> 3-Sulfopyruvate. L-Cysteate + 2-Oxoglutarate <=> 3-Sulfopyruvate + L-Glutamate (R02433, EC 2.6.1.1). Catalysed by aspartate aminotransferase: HRE53_10200.
- L-Cysteate => HSO3- + Pyruvate. L-Cysteate + H2O <=> Pyruvate + HSO3- + Ammonia (R07634, EC 4.4.1.25). Catalysed by L-cysteate sulfo-lyase: HRE53_06095.
- O-Phospho-L-serine <=> 3-Phosphonooxypyruvate. O-Phospho-L-serine + 2-Oxoglutarate <=> 3-Phosphonooxypyruvate + L-Glutamate (R04173, EC 2.6.1.52). Catalysed by phosphoserine aminotransferase: HRE53_08455.
- 3-Phosphonooxypyruvate <=> 3-Phospho-D-glycerate. 3-Phospho-D-glycerate + NAD+ <=> 3-Phosphonooxypyruvate + NADH + H+ (R01513, EC 1.1.1.95). Catalysed by D-3-phosphoglycerate dehydrogenase / 2-oxoglutarate reductase: HRE53_04830.
- O-Phospho-L-serine => L-Cysteine. O-Phospho-L-serine + Hydrogen sulfide <=> L-Cysteine + Orthophosphate (R07274, EC 2.5.1.47). Catalysed by cysteine synthase: cysK, HRE53_22100.
- (2R)-3-Sulfolactate <=> 3-Sulfopyruvate. (2R)-3-Sulfolactate + NAD+ <=> 3-Sulfopyruvate + NADH + H+ (R07136, EC 1.1.1.37). Catalysed by malate dehydrogenase: mdh (HRE53_08390).
- D-Cysteate + H2O <=> Pyruvate + HSO3- + Ammonia (R13759). Catalysed by L-cysteate sulfo-lyase: HRE53_06095.

[Modules complete in this genome]
- Cysteine biosynthesis, serine => cysteine (M00021)
